Pathway: Cell adhesion molecules - Hemicordylus capensis (graceful crag lizard)
KEGG pathway hcg04514
Organism: Hemicordylus capensis (graceful crag lizard) (Eukaryotes > Animals > Reptiles > Squamata)
Derived from the reference map by orthology, which does not show that the pathway is active here.
Class: Environmental Information Processing > Signaling molecules and interaction

[Interactions and regulation (reference wiring, genes placed by orthology)]
  CLDN15 group (CLDN15, CLDN7, CLDN12, CLDN25, CLDN2, CLDN5, CLDN19, CLDN23, CLDN20, CLDN1, CLDN10, CLDN14, CLDN18, CLDN11, CLDN16, 128328008 [CLDN], 128332027 [CLDN], 128332158 [CLDN], 128336004 [CLDN], 128336005 [CLDN], 128336116 [CLDN], 128338639 [CLDN], 128338726 [CLDN], 128343840 [CLDN], 128349042 [CLDN], 128349052 [CLDN], 128349096 [CLDN], 128349142 [CLDN], 128349192 [CLDN], 128349219 [CLDN], 128349266 [CLDN], 128349279 [CLDN], 128349847 [CLDN], 128350857 [CLDN], 128350858 [CLDN], 128350859 [CLDN], 128351123 [CLDN], 128351144 [CLDN], 128351186 [CLDN], 128351463 [CLDN], 128351821 [CLDN], 128351868 [CLDN], 128352193 [CLDN], 128352194 [CLDN], 128352195 [CLDN], 128352525 [CLDN]) binds CLDN15 group.
  OCLN/128348198 [OCLN] binds OCLN/128348198 [OCLN].
  F11R binds F11R and the complex of ITGB2 + ITGAL.
  The complex of ITGB2 + ITGAL activates 128342179 [ICAM1]/128342408 [ICAM1]/128347273 [ICAM1].
  NECTIN3 binds NECTIN1.
  128350762 [CD80] activates CD28, CTLA4 and CD274.
  ICOSLG activates 128339675 [ICOS], CD28 and CTLA4.
  VSIR activates IGSF11/128337266 [IGSF11].
  CD274 activates 128350762 [CD80].
  128341653 [MHC1] group (128341653 [MHC1], 128342313 [MHC1], 128342319 [MHC1], 128342323 [MHC1], 128342324 [MHC1], 128343240 [MHC1], 128343815 [MHC1], 128343836 [MHC1], 128344060 [MHC1], 128344061 [MHC1], 128344062 [MHC1], 128344286 [MHC1], 128347522 [MHC1], 128347538 [MHC1], 128347539 [MHC1]) activates CD8A.
  128342179 [ICAM1]/128342408 [ICAM1]/128347273 [ICAM1] activates the complex of ITGB2 + ITGAL.
  F11R binds JAM2 and JAM3.
  JAM3 binds JAM2 and JAM3.
  JAM2 binds JAM2 and JAM3.
  ESAM binds ESAM.
  CDH5 binds CDH5.
  JAM3 binds the complex of ITGB2 + 128330236 [ITGAM].
  The complex of ITGB2 + 128330236 [ITGAM] activates 128342179 [ICAM1]/128342408 [ICAM1]/128347273 [ICAM1].
  CDH2 activates CDH2.
  L1CAM binds NCAM1/NCAM2 and L1CAM.
  NCAM1/NCAM2 binds NCAM1/NCAM2.
  CADM1 binds CADM1.
  NEGR1 binds NEGR1.
  NFASC binds the complex of CNTNAP1 + CNTN1.
  CNTN2 binds the complex of CNTNAP2 + CNTN2.
  NECTIN1 activates NECTIN1.
  128334618 [CDH1] activates 128334618 [CDH1].
  128341708 [MHC2] group (128341708 [MHC2], 128341709 [MHC2], 128341710 [MHC2], 128341711 [MHC2], 128342957 [MHC2], 128342958 [MHC2], 128342959 [MHC2], 128342961 [MHC2], 128343793 [MHC2], 128343794 [MHC2], 128343795 [MHC2], 128343796 [MHC2], 128343797 [MHC2], 128344995 [MHC2], 128346664 [MHC2], 128346666 [MHC2], 128346667 [MHC2], 128346668 [MHC2], 128346669 [MHC2], 128346670 [MHC2], 128346976 [MHC2], 128347096 [MHC2], 128348104 [MHC2], 128348158 [MHC2]) activates 128342825 [CD4].
  CD40 binds CD40LG.
  NECTIN2 activates CD226.
  128343238 [PECAM1] binds 128343238 [PECAM1].
  CD99L2/CD99 binds CD99L2/CD99.
  The complex of ITGA9 + ITGB1 activates VCAM1.
  VCAM1 binds the complex of ITGB7 + ITGA4.
  JAM2 binds the complex of ITGB1 + ITGA4.
  The complex of ITGB1 + ITGA4 activates VCAM1.
  LRRC4C activates NTNG1.
  LRRC4 activates NTNG2.
  LRRC4B activates PTPRF.
  MPZ binds MPZ.
  128332934 [MAG] binds 128332934 [MAG].
  128334618 [CDH1] binds 128334618 [CDH1].
  CDH2 binds CDH2.
  ALCAM binds CD6.
  CD40LG activates CD40.
  CD28 activates 128350762 [CD80].
  JAM3 binds the complex of ITGB2 + 128330236 [ITGAM].
  SELP binds SELPLG.
  SELPLG activates SELP and 128324261 [SELE].
  128324261 [SELE] binds GLG1.
  MADCAM1 binds the complex of ITGB7 + ITGA4.
  NRXN1/NRXN3/NRXN2 activates NLGN2 group (NLGN2, NLGN3, NLGN1, NLGN4X).
  PTPRS binds SLITRK1 group (SLITRK1, SLITRK2, SLITRK5, SLITRK6).
  PTPRD binds SLITRK3.
  NECTIN2 binds NECTIN3.
  The complex of ITGB2 + ITGAL activates CD226 and 128342179 [ICAM1]/128342408 [ICAM1]/128347273 [ICAM1].
  128342179 [ICAM1]/128342408 [ICAM1]/128347273 [ICAM1] activates the complex of ITGB2 + ITGAL.
  128342179 [ICAM1]/128342408 [ICAM1]/128347273 [ICAM1] binds the complex of ITGB2 + ITGAL.
  128343238 [PECAM1] activates 128343238 [PECAM1].
  CNTN1 activates NRCAM.
  NCAM1/NCAM2 activates NCAM1/NCAM2.
  CADM3 binds CADM3.
  PTPRM binds PTPRM.
  NFASC binds the complex of CNTNAP1 + CNTN1.
  128334378 [CDH3] binds 128334378 [CDH3].
  128342179 [ICAM1]/128342408 [ICAM1]/128347273 [ICAM1] binds the complex of ITGB2 + ITGAL.
  L1CAM activates L1CAM.
  CNTN2 binds CNTN2 and L1CAM.
  CNTN2 binds the complex of CNTNAP2 + CNTN2.
  CDH4 activates CDH4.
  CDH15 binds CDH15.

[Genes]
  CD40 (128322156): tumor necrosis factor receptor superfamily member 5 [K03160]
  CD40LG (128335656): CD40 ligand [K03161]
  128350762: T-lymphocyte activation antigen CD80-like [K05412]
  128334618: B-cadherin-like [K05689]
  PTPRM (128322229): receptor-type tyrosine-protein phosphatase mu isoform X1 [K05693; EC 3.1.3.48]
  PTPRF (128322785): receptor-type tyrosine-protein phosphatase F isoform X1 [K05695; EC 3.1.3.48]
  ITGAL (128329479): integrin alpha-L isoform X1 [K05718]
  ITGB1 (128329652): integrin beta-1 isoform X1 [K05719]
  NECTIN1 (128333722): nectin-1 isoform X1 [K06081]
  128328008: putative claudin-24 [K06087]
  CLDN15 (128329323): claudin-15 [K06087]
  CLDN7 (128330333): claudin-7 [K06087]
  CLDN12 (128331754): claudin-12 [K06087]
  128332027: claudin-9-like [K06087]
  128332158: claudin-4-like [K06087]
  CLDN25 (128333982): putative claudin-25 [K06087]
  CLDN2 (128335522): claudin-2 [K06087]
  128336004: claudin-3-like [K06087]
  128336005: claudin-4-like [K06087]
  128336116: claudin-3-like [K06087]
  CLDN5 (128338260): claudin-5 [K06087]
  CLDN19 (128338421): claudin-19 [K06087]
  128338639: claudin-16-like [K06087]
  128338726: claudin-16-like isoform X1 [K06087]
  CLDN23 (128341909): claudin-23 [K06087]
  128343840: claudin-7-like [K06087]
  CLDN20 (128344110): claudin-20 isoform X1 [K06087]
  CLDN1 (128349023): claudin-1 [K06087]
  128349042: claudin-10-like [K06087]
  128349052: claudin-10-like [K06087]
  128349096: claudin-34-like isoform X1 [K06087]
  128349142: claudin-34-like [K06087]
  128349192: claudin-34-like [K06087]
  128349219: claudin-10-like [K06087]
  128349266: claudin-34-like isoform X1 [K06087]
  128349279: claudin-34-like isoform X1 [K06087]
  128349847: claudin-34-like isoform X1 [K06087]
  128350857: claudin-34-like [K06087]
  128350858: claudin-34-like isoform X1 [K06087]
  128350859: claudin-34-like isoform X1 [K06087]
  CLDN10 (128351047): claudin-10 [K06087]
  128351123: claudin-34-like [K06087]
  128351144: claudin-34-like isoform X1 [K06087]
  128351186: claudin-8-like [K06087]
  128351463: claudin-34-like [K06087]
  CLDN14 (128351586): claudin-14 [K06087]
  CLDN18 (128351703): claudin-18 [K06087]
  128351821: claudin-10-like [K06087]
  128351868: claudin-8-like [K06087]
  CLDN11 (128352160): claudin-11 [K06087]
  128352193: claudin-34-like isoform X1 [K06087]
  128352194: claudin-34-like [K06087]
  128352195: claudin-34-like isoform X1 [K06087]
  CLDN16 (128352264): claudin-16 [K06087]
  128352525: claudin-15-like [K06087]
  OCLN (128347315): occludin [K06088]
  128348198: occludin [K06088]
  F11R (128337612): junctional adhesion molecule A [K06089]
  SDC1 (128340637): syndecan-1 isoform X1 [K06257]
  128342825: uncharacterized protein LOC128342825 [K06454]
  CD6 (128324992): T-cell differentiation antigen CD6 [K06456]
  CD8A (128329026): T-cell surface glycoprotein CD8 alpha chain [K06458]
  128330236: integrin alpha-M-like isoform X1 [K06461]
  ITGB2 (128339320): integrin beta-2 isoform X1 [K06464]
  CD28 (128332227): T-cell-specific surface glycoprotein CD28 [K06470]
  128343238: platelet endothelial cell adhesion molecule-like isoform X1 [K06471]
  CD34 (128324614): hematopoietic progenitor cell antigen CD34 isoform X1 [K06474]
  PTPRC (128324891): receptor-type tyrosine-protein phosphatase C isoform X1 [K06478; EC 3.1.3.48]
  ITGA4 (128340708): integrin alpha-4 isoform X1 [K06483]
  ITGA6 (128332120): integrin alpha-6 isoform X1 [K06485]
  ITGAV (128334765): integrin alpha-V isoform X1 [K06487]
  128342179: intercellular adhesion molecule 5-like isoform X1 [K06490]
  128342408: intercellular adhesion molecule 5-like [K06490]
  128347273: intercellular adhesion molecule 5-like [K06490]
  NCAM1 (128334012): neural cell adhesion molecule 1 isoform X1 [K06491]
  NCAM2 (128349143): neural cell adhesion molecule 2 isoform X1 [K06491]
  128324261: E-selectin-like [K06494]
  SELP (128325302): P-selectin isoform X1 [K06496]
  CD99L2 (128335390): CD99 antigen-like protein 2 isoform X1 [K06520]
  CD99 (128351061): CD99 antigen isoform X1 [K06520]
  VCAM1 (128325381): vascular cell adhesion protein 1 [K06527]
  NECTIN2 (128332584): nectin-2 isoform X1 [K06531]
  CDH5 (128334616): cadherin-5 [K06533]
  CTLA4 (128339901): cytotoxic T-lymphocyte protein 4 [K06538]
  SELPLG (128338052): P-selectin glycoprotein ligand 1 [K06544]
  ALCAM (128349947): CD166 antigen isoform X1 [K06547]
  SIGLEC1 (128327663): sialoadhesin [K06548]
  L1CAM (128347863): neural cell adhesion molecule L1 isoform X1 [K06550]
  CD226 (128323298): CD226 antigen [K06567]
  ITGA8 (128331799): integrin alpha 8 [K06584]
  ITGA9 (128329826): integrin alpha 9 [K06585]
  ITGB7 (128343575): integrin beta-7 isoform X1 [K06590]
  ITGB8 (128330494): integrin beta-8 isoform X1 [K06591]
  NECTIN3 (128349417): nectin-3 isoform X1 [K06592]
  128346560: programmed cell death 1 ligand 2-like [K06708]
  ICOSLG (128348886): ICOS ligand isoform X1 [K06710]
  128339675: T-cell-specific surface glycoprotein CD28-like [K06713]
  JAM2 (128350272): junctional adhesion molecule B isoform X1 [K06735]
  CDH2 (128321964): cadherin-2 isoform X1 [K06736]
  CD274 (128347776): programmed cell death 1 ligand 1 isoform X1 [K06745]
  CD276 (128335165): CD276 antigen isoform X1 [K06746]
  128341653: DLA class I histocompatibility antigen, A9\/A9 alpha chain-like [K06751]
  128342313: class I histocompatibility antigen, F10 alpha chain-like [K06751]
  128342319: class I histocompatibility antigen, F10 alpha chain-like [K06751]
  128342323: class I histocompatibility antigen, F10 alpha chain-like [K06751]
  128342324: class I histocompatibility antigen, F10 alpha chain-like [K06751]
  128343240: H-2 class I histocompatibility antigen, Q9 alpha chain-like isoform X1 [K06751]
  128343815: class I histocompatibility antigen, F10 alpha chain-like [K06751]
  128343836: major histocompatibility complex class I-related gene protein-like [K06751]
  128344060: H-2 class I histocompatibility antigen, Q9 alpha chain-like isoform X1 [K06751]
  128344061: H-2 class I histocompatibility antigen, Q9 alpha chain-like [K06751]
  128344062: class I histocompatibility antigen, F10 alpha chain-like [K06751]
  128344286: H-2 class I histocompatibility antigen, Q9 alpha chain-like [K06751]
  128347522: class I histocompatibility antigen, F10 alpha chain-like isoform X1 [K06751]
  128347538: class I histocompatibility antigen, F10 alpha chain-like isoform X1 [K06751]
  128347539: class I histocompatibility antigen, F10 alpha chain-like isoform X1 [K06751]
  128341708: H-2 class II histocompatibility antigen, E-S beta chain-like [K06752]
  128341709: H-2 class II histocompatibility antigen, E-S beta chain-like [K06752]
  128341710: H-2 class II histocompatibility antigen, E-S beta chain-like [K06752]
  128341711: HLA class II histocompatibility antigen, DP alpha 1 chain-like isoform X1 [K06752]
  128342957: H-2 class II histocompatibility antigen, E-S beta chain-like [K06752]
  128342958: H-2 class II histocompatibility antigen, A-U alpha chain-like [K06752]
  128342959: HLA class II histocompatibility antigen, DR beta 4 chain-like isoform X1 [K06752]
  128342961: H-2 class II histocompatibility antigen, E-S beta chain-like [K06752]
  128343793: HLA class II histocompatibility antigen, DP beta 1 chain-like [K06752]
  128343794: HLA class II histocompatibility antigen, DR alpha chain-like [K06752]
  128343795: HLA class II histocompatibility antigen, DP alpha 1 chain-like [K06752]
  128343796: H-2 class II histocompatibility antigen, E-U alpha chain-like [K06752]
  128343797: RLA class II histocompatibility antigen, DP alpha-1 chain-like [K06752]
  128344995: H-2 class II histocompatibility antigen, E-S beta chain-like isoform X1 [K06752]
  128346664: H-2 class II histocompatibility antigen, E-S beta chain-like [K06752]
  128346666: H-2 class II histocompatibility antigen, E-S beta chain-like [K06752]
  128346667: H-2 class II histocompatibility antigen, E-S beta chain-like [K06752]
  128346668: RLA class II histocompatibility antigen, DP alpha-1 chain-like isoform X1 [K06752]
  128346669: H-2 class II histocompatibility antigen, E-U alpha chain-like [K06752]
  128346670: RLA class II histocompatibility antigen, DP alpha-1 chain-like [K06752]
  128346976: HLA class II histocompatibility antigen, DM alpha chain isoform X1 [K06752]
  128347096: HLA class II histocompatibility antigen, DM beta chain-like [K06752]
  128348104: class II histocompatibility antigen, M beta 1 chain-like [K06752]
  128348158: RLA class II histocompatibility antigen, DP alpha-1 chain-like [K06752]
  NRCAM (128327596): neuronal cell adhesion molecule [K06756]
  NFASC (128324051): neurofascin [K06757]
  CNTN1 (128328352): contactin 1 [K06759]
  CNTN2 (128324053): contactin 2 [K06760]
  NEO1 (128334860): neogenin isoform X1 [K06766]
  MPZ (128337700): myelin protein zero [K06770]
  128332934: myelin associated glycoprotein [K06771]
  NEGR1 (128322766): neuronal growth regulator 1 [K06775]
  PTPRD (128345658): receptor-type tyrosine-protein phosphatase delta isoform X1 [K06777; EC 3.1.3.48]
  PTPRS (128347189): receptor-type tyrosine-protein phosphatase S isoform X1 [K06778; EC 3.1.3.48]
  MADCAM1 (128348089): mucosal vascular addressin cell adhesion molecule 1 [K06779]
  CADM3 (128336938): cell adhesion molecule 3 [K06780]
  CADM1 (128333628): cell adhesion molecule 1 [K06781]
  JAM3 (128333890): junctional adhesion molecule 3 [K06785]
  ESAM (128333946): endothelial cell adhesion molecule [K06787]
  CXADR (128350674): coxsackievirus and adenovirus receptor [K06788]
  128337266: immunoglobulin superfamily, member 11 [K06791]
  IGSF11 (128351778): immunoglobulin superfamily, member 11 [K06791]
  VCAN (128345908): versican core protein [K06793]
  128334378: cadherin 3, type 1, P-cadherin [K06796]
  CDH4 (128322935): cadherin 4, type 1, R-cadherin [K06797]
  CDH15 (128334090): cadherin 15, M-cadherin [K06809]
  GLG1 (128334267): Golgi apparatus protein 1 [K06816]
  NRXN1 (128322642): neurexin-1 isoform X1 [K07377]
  NRXN3 (128322876): neurexin 3 isoform X1 [K07377]
  NRXN2 (128337324): neurexin-2-beta isoform X1 [K07377]
  NLGN2 (128329942): neuroligin-2 isoform X1 [K07378]
  NLGN3 (128335473): neuroligin-3 isoform X1 [K07378]
  NLGN1 (128349575): neuroligin-1 isoform X1 [K07378]
  NLGN4X (128349855): neuroligin-4, X-linked isoform X1 [K07378]
  CNTNAP1 (128330328): contactin associated protein 1 [K07379]
  CNTNAP2 (128332021): contactin associated protein-like 2 [K07380]
  NTNG1 (128322685): netrin-G1 [K07522]
  LRRC4C (128327566): netrin-G1 ligand [K07523]
  SDC2 (128323689): syndecan-2 [K16336]
  SDC3 (128333267): syndecan 3 [K16337]
  SDC4 (128324364): syndecan 4 [K16338]
  LRRC4 (128326445): netrin-G2 ligand [K16351]
  NTNG2 (128339026): netrin-G2 [K16359]
  LRRC4B (128331924): netrin-G3 ligand [K16360]
  VSIR (128352203): V-type immunoglobulin domain-containing suppressor of T-cell activation [K23268]
  SLITRK1 (128351809): SLIT and NTRK-like protein 1 [K25832]
  SLITRK2 (128335698): SLIT and NTRK-like protein 2 [K25833]
  SLITRK3 (128350446): SLIT and NTRK-like protein 3 [K25834]
  SLITRK5 (128350130): SLIT and NTRK-like protein 5 [K25836]
  SLITRK6 (128351000): SLIT and NTRK-like protein 6 [K25837]
